Organism: Mus musculus (translated from human by orthology)

Regulation collected from pathway and interaction resources:
1. Wnt3a (Protein Wnt-3a) activates [this gene product] [CellCall, CellTalkDB, EMBRACE, Fantom5, Guide2Pharma, Ramilowski2015, Wang, connectomeDB2020, iTALK, scConnect; PMID 21128903, 21665003, 21]
2. Wnt4 (Protein Wnt-4) activates [this gene product] [CellCall, CellTalkDB, Cui2007, EMBRACE, Fantom5, Guide2Pharma, HPMR, HPRD, NetPath, Ramilowski2015, SPIKE, Wang, connectomeDB2020, iTALK, scConnect; PMID 15265686, 21541287, 10557084]
3. Wnt5a (Protein Wnt-5a) activates [this gene product] [CellCall, CellChatDB, CellPhoneDB, CellTalkDB, EMBRACE, Fantom5, Guide2Pharma, Ramilowski2015, SIGNOR, Wang, connectomeDB2020, iTALK, scConnect; PMID 21665003, 16273260]
4. Cthrc1 (Collagen triple helix repeat-containing protein 1) acts on [this gene product] [CellTalkDB, Cellinker, EMBRACE, Fantom5, Ramilowski2015, STRING, connectomeDB2020, iTALK; PMID 18606138]
5. Grk2 (G protein-coupled receptor kinase 2) acts on [this gene product] [PhosphoSite; PMID 30309985]
6. Sfrp1 (Secreted frizzled-related protein 1) inhibits [this gene product] [CellCall, CellTalkDB, Cellinker, EMBRACE, Fantom5, HPRD, NetPath, Ramilowski2015, SPIKE, Wang, connectomeDB2020, iTALK; PMID 10347172]
7. Wnt1 (Proto-oncogene Wnt-1) activates [this gene product] [SIGNOR, Wang; PMID 22944199]
8. Wnt11 (Protein Wnt-11) activates [this gene product] [CellCall, CellChatDB, SIGNOR, Wang; PMID 16273260]
9. Wnt16 (Protein Wnt-16) activates [this gene product] [CellCall, CellTalkDB, EMBRACE, Fantom5, STRING, Wang, iTALK; PMID 32196115]
10. Wnt5b (Protein Wnt-5b) activates [this gene product] [CellCall, CellChatDB, SIGNOR, Wang; PMID 16273260]
11. Znrf3 (E3 ubiquitin-protein ligase ZNRF3) inhibits [this gene product] [KEGG-MEDICUS, SIGNOR; PMID 22575959]
12. Signalling regulators without a cited paper, each acts on [this gene product]: Csnk1e, Grk5 [PhosphoSite]
13. Signalling regulators without a cited paper, each activates [this gene product]: Ror1, Ror2, Ryk [CellChatDB-cofactors]; Wnt10a, Wnt10b, Wnt2, Wnt2b, Wnt3, Wnt7a, Wnt7b, Wnt8a, Wnt8b, Wnt9a, Wnt9b [Wang]
14. Signalling regulators without a cited paper, each inhibits [this gene product]: Sfrp2, Sfrp4, Sfrp5 [Wang]
15. Ar (Androgen receptor) regulates transcription of [this gene product] [HTRIdb; PMID 20610535]
16. Creb1 (Cyclic AMP-responsive element-binding protein 1) induces transcription of [this gene product] [ExTRI, NTNU.Curated; PMID 21937024]
17. Foxp3 (Forkhead box protein P3) regulates transcription of [this gene product] [HTRIdb; PMID 20554955]

Target: Fzd6
Identifier: Q61089
Protein name: Frizzled-6